A KEGG organism pathway
Organism: Fulvivirga ligni (Prokaryotes > Bacteria > Bacteroidota > Fulvivirga)
Genes are placed on KEGG's reference pathway by orthology. The organism may not use every step.

Reactions:
* Acetyl-CoA <=> Acetoacetyl-CoA. 2 Acetyl-CoA <=> CoA + Acetoacetyl-CoA (R00238, EC 2.3.1.9). Catalysed by acetyl-CoA C-acetyltransferase: LVD16_23350.
* (S)-3-Hydroxy-3-methylglutaryl-CoA => Acetoacetate + Acetyl-CoA. (S)-3-Hydroxy-3-methylglutaryl-CoA <=> Acetyl-CoA + Acetoacetate (R01360, EC 4.1.3.4). Catalysed by hydroxymethylglutaryl-CoA lyase: LVD16_15760.
* Succinate semialdehyde => Succinate. Succinate semialdehyde + NAD+ + H2O <=> Succinate + NADH + H+ (R00713, EC 1.2.1.16). Catalysed by succinate-semialdehyde dehydrogenase / glutarate-semialdehyde dehydrogenase: LVD16_12290, LVD16_19520.
* Succinate semialdehyde => Succinate. Succinate semialdehyde + NADP+ + H2O <=> Succinate + NADPH + H+ (R00714, EC 1.2.1.16, 1.2.1.79). Catalysed by succinate-semialdehyde dehydrogenase / glutarate-semialdehyde dehydrogenase: LVD16_12290, LVD16_19520.
* Acetoacetate => Acetoacetyl-CoA. ATP + Acetoacetate + CoA <=> AMP + Diphosphate + Acetoacetyl-CoA (R01357, EC 6.2.1.16). Catalysed by acetoacetyl-CoA synthetase: LVD16_24315.
* Succinate <=> Fumarate. Quinone + Succinate <=> Hydroquinone + Fumarate (R02164, EC 1.3.5.1). Catalysed by succinate dehydrogenase flavoprotein subunit: LVD16_24215; succinate dehydrogenase iron-sulfur subunit: LVD16_24220; succinate dehydrogenase cytochrome b subunit: LVD16_24210.
* Pyruvate => (S)-2-Acetolactate. (S)-2-Acetolactate + CO2 <=> 2 Pyruvate (R00226, EC 2.2.1.6). Catalysed by acetolactate synthase I/II/III large subunit: ilvB (LVD16_08980); acetolactate synthase I/III small subunit: ilvN (LVD16_08985).
* Butanoyl-CoA => Crotonoyl-CoA. Butanoyl-CoA + FAD <=> FADH2 + Crotonoyl-CoA (R01175, EC 1.3.8.1). Catalysed by butyryl-CoA dehydrogenase: LVD16_04950.
* Crotonoyl-CoA <=> (S)-3-Hydroxybutanoyl-CoA. (S)-3-Hydroxybutanoyl-CoA <=> Crotonoyl-CoA + H2O (R03026, EC 4.2.1.150, 4.2.1.17). Catalysed by enoyl-CoA hydratase: LVD16_07555; short-chain-enoyl-CoA hydratase: LVD16_00765.
* (S)-3-Hydroxybutanoyl-CoA <=> Acetoacetyl-CoA. (S)-3-Hydroxybutanoyl-CoA + NAD+ <=> Acetoacetyl-CoA + NADH + H+ (R01975, EC 1.1.1.35). Catalysed by 3-hydroxyacyl-CoA dehydrogenase: LVD16_04305.
* (S)-3-Hydroxybutanoyl-CoA <=> Acetoacetyl-CoA. (S)-3-Hydroxybutanoyl-CoA + NADP+ <=> Acetoacetyl-CoA + NADPH + H+ (R01976, EC 1.1.1.157). Catalysed by 3-hydroxybutyryl-CoA dehydrogenase: LVD16_05470, LVD16_06035, LVD16_14530.

This pathway is Butanoate metabolism - Fulvivirga ligni.
KEGG pathway flw00650
Class: Metabolism > Carbohydrate metabolism
